Adenosylcobalamin biosynthesis in Halobaculum saliterrae

Class: Cofactor biosynthesis. Proteins placed by automatic annotation (unreviewed entries).

Sub-pathway: cob(II)yrinate a,c-diamide from sirohydrochlorin (anaerobic route)
Step 8 of 10: cobalt-precorrin-6B (C(15))-methyltransferase [decarboxylating] (EC 2.1.1.196). Genes: cbiT (GRX01_04465, A0A6B0SXC0)
  Co-precorrin-6B + S-adenosyl-L-methionine = Co-precorrin-7 + S-adenosyl-L-homocysteine + CO2 [RHEA:36067]
Step 10 of 10: cobyrinate a,c-diamide synthase (glutamine-hydrolyzing) (EC 6.3.5.11). Genes: cbiA (GRX01_11130, A0A6B0ST78)
  cob(II)yrinate + 2 L-glutamine + 2 ATP + 2 H2O = cob(II)yrinate a,c diamide + 2 L-glutamate + 2 ADP + 2 phosphate + 2 H(+) [RHEA:26289]

Sub-pathway: adenosylcobalamin from cob(II)yrinate a,c-diamide
Step 7 of 7: adenosylcobinamide-GDP ribazoletransferase (EC 2.7.8.26). Genes: cobS (GRX01_11115, A0A6B0SZV8)
  alpha-ribazole 5'-phosphate + adenosylcob(III)inamide-GDP = adenosylcob(III)alamin 5'-phosphate + GMP + H(+) [RHEA:23560]
  alpha-ribazole + adenosylcob(III)inamide-GDP = adenosylcob(III)alamin + GMP + H(+) [RHEA:16049]

Not placed at a step:
Other members. Genes: GRX01_04485 (A0A6B0SNX2), GRX01_04535 (A0A6B0SNY2), cobJ (GRX01_04490, A0A6B0SPH5), cobQ (GRX01_11090, A0A6B0STK3), GRX01_04530 (A0A6B0SVG6), cobD (GRX01_11120, A0A6B0SZ91)
